# Cell wall organisation > cellulose > cellulose synthase complex (CSC) > microtubule-dependent CSC insertion > regulatory protein (CSI)

Organism: Ananas comosus
Source: MapMan bin assignment (PLAZA 5.0)

Genes assigned to this bin (2):
- LOC109711679 (protein CELLULOSE SYNTHASE INTERACTIVE 1)
- LOC109723566 (protein CELLULOSE SYNTHASE INTERACTIVE 3)

Identifier: 21.1.1.4.2
Parent bin: Cell wall organisation > cellulose > cellulose synthase complex (CSC) > microtubule-dependent CSC insertion
